# ENSECAG00000028294
Organism: Equus caballus

Receptors in cell-cell communication lists:
- CCR2: listed by ConnectomeDB2025; inferred from the human pair; PMID 20483750
- CCR6: listed by ConnectomeDB2025; inferred from the human pair; PMID 20483750
- CXCR4: listed by ConnectomeDB2025; inferred from the human pair; PMID 23659571